Organism: Thamnidium elegans. Proteins placed by automatic annotation (unreviewed entries).

Sub-pathway: CTP from UDP
Step 2 of 2: CTP synthase (glutamine hydrolyzing) (EC 6.3.4.2). Genes: INT48_005561 (A0A8H7SZV3), INT48_008387 (A0A8H7VX18)
  UTP + L-glutamine + ATP + H2O = CTP + L-glutamate + ADP + phosphate + 2 H(+) [RHEA:26426]

Pathway: CTP biosynthesis via de novo pathway (pyrimidine metabolism) in Thamnidium elegans.
